Organism: Lonicera japonica
Source: MapMan bin assignment (PLAZA 5.0)

Genes assigned to this bin (5):
Lj2C151T9, Lj2P1070T25, Lj7P407T43, Lj9P608T13, Lju124A25T35

MapMan bin: Solute transport > carrier-mediated transport > CDF superfamily > CDF family > zinc cation transporter (Zn-CDF)
Identifier: 24.2.9.2.3
Parent bin: Solute transport > carrier-mediated transport > CDF superfamily > CDF family
